Isopentenyl diphosphate biosynthesis via DXP pathway in Komagataeibacter sucrofermentans

Class: Isoprenoid biosynthesis. Proteins placed by automatic annotation (unreviewed entries).

Sub-pathway: isopentenyl diphosphate from 1-deoxy-D-xylulose 5-phosphate
Step 1 of 6: 1-deoxy-D-xylulose-5-phosphate reductoisomerase (EC 1.1.1.267). Genes: dxr (CFR77_00830, A0A318QT49)
  2-C-methyl-D-erythritol 4-phosphate + NADP(+) = 1-deoxy-D-xylulose 5-phosphate + NADPH + H(+) [RHEA:13717]
Step 3 of 6: 4-(cytidine 5'-diphospho)-2-C-methyl-D-erythritol kinase (EC 2.7.1.148). Genes: ispE (CFR77_13270, A0A318QK85)
  4-CDP-2-C-methyl-D-erythritol + ATP = 4-CDP-2-C-methyl-D-erythritol 2-phosphate + ADP + H(+) [RHEA:18437]
Step 4 of 6: 2-C-methyl-D-erythritol 2,4-cyclodiphosphate synthase (EC 4.6.1.12); 2-C-methyl-D-erythritol 4-phosphate cytidylyltransferase (EC 2.7.7.60). Genes: ispDF (CFR77_01300, A0A318QV80)
  4-CDP-2-C-methyl-D-erythritol 2-phosphate = 2-C-methyl-D-erythritol 2,4-cyclic diphosphate + CMP [RHEA:23864]
  2-C-methyl-D-erythritol 4-phosphate + CTP + H(+) = 4-CDP-2-C-methyl-D-erythritol + diphosphate [RHEA:13429]
Step 5 of 6: (E)-4-hydroxy-3-methylbut-2-enyl-diphosphate synthase (flavodoxin) (EC 1.17.7.3). Genes: ispG (CFR77_04925, A0A318R2B7)
  (2E)-4-hydroxy-3-methylbut-2-enyl diphosphate + oxidized [flavodoxin] + H2O + 2 H(+) = 2-C-methyl-D-erythritol 2,4-cyclic diphosphate + reduced [flavodoxin] [RHEA:43604]
Step 6 of 6: 4-hydroxy-3-methylbut-2-enyl diphosphate reductase (EC 1.17.7.4). Genes: ispH (CFR77_07155, A0A318QQ51)
  isopentenyl diphosphate + 2 oxidized [2Fe-2S]-[ferredoxin] + H2O = (2E)-4-hydroxy-3-methylbut-2-enyl diphosphate + 2 reduced [2Fe-2S]-[ferredoxin] + 2 H(+) [RHEA:24488]
  dimethylallyl diphosphate + 2 oxidized [2Fe-2S]-[ferredoxin] + H2O = (2E)-4-hydroxy-3-methylbut-2-enyl diphosphate + 2 reduced [2Fe-2S]-[ferredoxin] + 2 H(+) [RHEA:24825]
